Organism: Ophiostoma piceae UAMH 11346. Proteins placed by automatic annotation (unreviewed entries).

Sub-pathway: lanosterol from farnesyl diphosphate
Step 1 of 3: squalene synthase (EC 2.5.1.21). Genes: F503_04117 (S3D541)
  2 (2E,6E)-farnesyl diphosphate + NADH + H(+) = squalene + 2 diphosphate + NAD(+) [RHEA:32299]
  2 (2E,6E)-farnesyl diphosphate + NADPH + H(+) = squalene + 2 diphosphate + NADP(+) [RHEA:32295]
Step 2 of 3: squalene monooxygenase (EC 1.14.14.17). Genes: F503_08772 (S3BQ95)
  squalene + reduced [NADPH--hemoprotein reductase] + O2 = (S)-2,3-epoxysqualene + oxidized [NADPH--hemoprotein reductase] + H2O + H(+) [RHEA:25282]

Pathway: lanosterol biosynthesis (terpene metabolism) in Ophiostoma piceae UAMH 11346.
